Prostaglandin biosynthesis in Chlamydomonas schloesseri

Class: Lipid metabolism. Proteins placed by automatic annotation (unreviewed entries).

Member: prostaglandin-E synthase (EC 5.3.99.3). Genes: HYH02_004910 (A0A835WND9)
  prostaglandin H2 = prostaglandin E2 [RHEA:12893]
  prostaglandin H2 = (12S)-hydroxy-(5Z,8E,10E)-heptadecatrienoate + malonaldehyde [RHEA:48644]
